MapMan bin: Protein homeostasis > autophagy > phagophore expansion > ATG8-binding cargo receptor activities
Species: Miscanthus sinensis
Database: MapMan bin assignment (PLAZA 5.0)
Identifier: 19.3.3.1
Parent bin: Protein homeostasis > autophagy > phagophore expansion
Child terms with annotated genes: Protein homeostasis > autophagy > phagophore expansion > ATG8-binding cargo receptor activities > cargo receptor protein (ATI1/2) (6); Protein homeostasis > autophagy > phagophore expansion > ATG8-binding cargo receptor activities > cargo receptor protein (NBR1) (4); Protein homeostasis > autophagy > phagophore expansion > ATG8-binding cargo receptor activities > cargo receptor protein (PUX7/8/9/13) (6)

Protein homeostasis > autophagy > phagophore expansion > ATG8-binding cargo receptor activities > cargo receptor protein (ATI1/2) (6):
- Misin07G547100
- Misin04G113300
- Misin04G251600
- Misin08G333500
- MisinT464800
- Misin03G245100

Protein homeostasis > autophagy > phagophore expansion > ATG8-binding cargo receptor activities > cargo receptor protein (NBR1) (4):
Misin11G113800, Misin12G116100, Misin07G390300, Misin08G183500

Protein homeostasis > autophagy > phagophore expansion > ATG8-binding cargo receptor activities > cargo receptor protein (PUX7/8/9/13) (6):
Misin11G254200 Misin07G251700 Misin13G157500 Misin04G253700 Misin12G269500 Misin03G242800
